Organism: Ethanoligenens harbinense YUAN-3, genome GCF_000178115.2 (Clostridia); 14 of 20 orthologous groups of one pathway present.

- PurF, Glutamine phosphoribosylpyrophosphate amidotransferase (COG0034; EC 2.4.2.14): ETHHA_RS00985 (WP_013484158.1, 498 aa)
- PurD, Phosphoribosylamine-glycine ligase (COG0151; EC 6.3.4.13): ETHHA_RS01025 (WP_013484166.1, 419 aa)
- PurN, Folate-dependent phosphoribosylglycinamide formyltransferase (COG0299; EC 2.1.2.2): ETHHA_RS00995 (WP_013484160.1, 213 aa)
- PurL1, Phosphoribosylformylglycinamidine (FGAM) synthase, synthetase domain (COG0046; EC 6.3.5.3): ETHHA_RS05815 (WP_013485057.1, 1240 aa)
- PurL2, Phosphoribosylformylglycinamidine (FGAM) synthase, glutamine amidotransferase domain (COG0047; EC 6.3.5.3): ETHHA_RS05815 (WP_013485057.1, 1240 aa)
- PurM, Phosphoribosylaminoimidazole (AIR) synthetase (COG0150; EC 6.3.3.1): ETHHA_RS00990 (WP_013484159.1, 344 aa)
- PurE, Phosphoribosylcarboxyaminoimidazole (NCAIR) mutase (COG0041; EC 5.4.99.18): ETHHA_RS00975 (WP_013484156.1, 168 aa)
- PurC, Phosphoribosylaminoimidazole-succinocarboxamide (SAICAR) synthase (COG0152; EC 6.3.2.6): ETHHA_RS00980 (WP_013484157.1, 238 aa)
- PurB, Adenylosuccinate lyase (COG0015; EC 4.3.2.2): ETHHA_RS13540 (WP_013486523.1, 477 aa)
- PurH, Phosphoribosylaminoimidazolecarboxamide formyltransferase (AICAR transformylase) (COG0138; EC 2.1.2.3): ETHHA_RS01020 (WP_013484165.1, 516 aa)
- PurA, Adenylosuccinate synthase (COG0104; EC 6.3.4.4): ETHHA_RS09900 (WP_013485839.1, 424 aa)
- GuaB, IMP dehydrogenase/GMP reductase (COG0516; EC 1.1.1.205): ETHHA_RS01440 (WP_278244199.1, 490 aa)
- GuaA1, GMP synthase, glutamine amidotransferase domain (COG0518; EC 6.3.5.2): ETHHA_RS08585 (WP_013485583.1, 510 aa), ETHHA_RS08625 (WP_013485591.1, 230 aa)
- GuaA2, GMP synthase, PP-ATPase domain/subunit (COG0519; EC 6.3.5.2): ETHHA_RS08585 (WP_013485583.1, 510 aa)
Not found in this genome: PurT (COG0027), PurU (COG0788), PurS (COG1828), PurK (COG0026), PurP (COG1759), PurO (COG3363)

Pathway or system: Purine biosynthesis.
